Gluconeogenesis in Neobacillus thermocopriae

Class: Carbohydrate biosynthesis. Proteins placed by automatic annotation (unreviewed entries).

Member: glucose-6-phosphate isomerase (EC 5.3.1.9). Genes: pgi (G4Z05_09595, A0A6B3TS00)
  alpha-D-glucose 6-phosphate = beta-D-fructose 6-phosphate [RHEA:11816]
Member: triose-phosphate isomerase (EC 5.3.1.1). Genes: tpiA (G4Z05_00295, A0A6B3TL49)
  D-glyceraldehyde 3-phosphate = dihydroxyacetone phosphate [RHEA:18585]
Member: phosphoenolpyruvate carboxykinase (ATP) (EC 4.1.1.49). Genes: pckA (G4Z05_07040, A0A6B3TNU7)
  oxaloacetate + ATP = phosphoenolpyruvate + ADP + CO2 [RHEA:18617]
Member: L-serine ammonia-lyase (EC 4.3.1.17). Genes: sdaAB (G4Z05_01955, A0A6B3TN20)
  L-serine = pyruvate + NH4(+) [RHEA:19169]
